Organism: Salix dunnii. Proteins placed by automatic annotation (unreviewed entries).

Sub-pathway: L-leucine from 3-methyl-2-oxobutanoate
Step 3 of 4: 3-isopropylmalate dehydrogenase (EC 1.1.1.85). Genes: SADUNF_Sadunf01G0163300 (A0A835NCP9)
  (2R,3S)-3-isopropylmalate + NAD(+) = 4-methyl-2-oxopentanoate + CO2 + NADH [RHEA:32271]

Not placed at a step:
Other members. Genes: SADUNF_Sadunf10G0042700 (A0A835JPN8), SADUNF_Sadunf08G0142400 (A0A835K353)

Pathway: L-leucine biosynthesis (amino-acid biosynthesis) in Salix dunnii.
